Creatine biosynthesis in Homo sapiens

Class: Amine and polyamine biosynthesis. Proteins placed by automatic annotation (unreviewed entries).

Sub-pathway: creatine from L-arginine and glycine
Step 1 of 2: glycine amidinotransferase (EC 2.1.4.1). Genes: GATM (A0A6Q8PGA2)
  L-arginine + glycine = guanidinoacetate + L-ornithine [RHEA:13201]
  4-aminobutanoate + L-arginine = 4-guanidinobutanoate + L-ornithine [RHEA:75939]
  taurine + L-arginine = taurocyamine + L-ornithine [RHEA:75947]
  beta-alanine + L-arginine = 3-guanidinopropanoate + L-ornithine [RHEA:75943]
Step 1 of 2: glycine amidinotransferase (EC 2.1.4.1). Genes: GATM (A0A6Q8PF48)
  L-arginine + glycine = guanidinoacetate + L-ornithine [RHEA:13201]
  beta-alanine + L-arginine = 3-guanidinopropanoate + L-ornithine [RHEA:75943]
  4-aminobutanoate + L-arginine = 4-guanidinobutanoate + L-ornithine [RHEA:75939]
  taurine + L-arginine = taurocyamine + L-ornithine [RHEA:75947]
Step 1 of 2: glycine amidinotransferase (EC 2.1.4.1). Genes: A0A140VK19
  L-arginine + glycine = guanidinoacetate + L-ornithine [RHEA:13201]
  beta-alanine + L-arginine = 3-guanidinopropanoate + L-ornithine [RHEA:75943]
  taurine + L-arginine = taurocyamine + L-ornithine [RHEA:75947]
  4-aminobutanoate + L-arginine = 4-guanidinobutanoate + L-ornithine [RHEA:75939]
Step 1 of 2: glycine amidinotransferase (EC 2.1.4.1). Genes: GATM (H0YMX4)
  L-arginine + glycine = guanidinoacetate + L-ornithine [RHEA:13201]
  taurine + L-arginine = taurocyamine + L-ornithine [RHEA:75947]
  4-aminobutanoate + L-arginine = 4-guanidinobutanoate + L-ornithine [RHEA:75939]
  beta-alanine + L-arginine = 3-guanidinopropanoate + L-ornithine [RHEA:75943]
Step 1 of 2: glycine amidinotransferase (EC 2.1.4.1). Genes: GATM (H0YKW9)
  L-arginine + glycine = guanidinoacetate + L-ornithine [RHEA:13201]
  taurine + L-arginine = taurocyamine + L-ornithine [RHEA:75947]
  beta-alanine + L-arginine = 3-guanidinopropanoate + L-ornithine [RHEA:75943]
  4-aminobutanoate + L-arginine = 4-guanidinobutanoate + L-ornithine [RHEA:75939]
Step 2 of 2: guanidinoacetate N-methyltransferase (EC 2.1.1.2). Genes: HEL-S-20 (hCG_21569, V9HWB2)
  guanidinoacetate + S-adenosyl-L-methionine = creatine + S-adenosyl-L-homocysteine + H(+) [RHEA:10656]

Not placed at a step:
Other members. Genes: GAMT (A0A1W2PR36)
